One subsystem of EMBL GEMs Acidovorax temperans KY4, a genome-scale metabolic model of Acidovorax temperans KY4: 58 reactions and 58 genes.
The model file names no subsystems; reactions are grouped by the subsystem or pathway that their identifiers have in BiGG, VMH, KEGG or MetaCyc, so a group may be only a fragment of its pathway.

reaction | equation | compartment | EC | gene rule | PMID
2 Phosphoglycolate transport inout via proton symport | H+ [extracellular space] + 2-Phosphoglycolate [extracellular space] <=> 2-Phosphoglycolate [cytosol] + H+ [cytosol] | several | - | - | -
3  AMP transport inout via proton symport | 3'-AMP [extracellular space] + H+ [extracellular space] <=> H+ [cytosol] + 3'-AMP [cytosol] | several | - | - | -
3  CMP transport in via proton symport | 3'-cmp [extracellular space] + H+ [extracellular space] <=> H+ [cytosol] + 3'-cmp [cytosol] | several | - | - | -
Guanosine 3  phsophate transport inout via proton symport | 3'-GMP [extracellular space] + H+ [extracellular space] <=> H+ [cytosol] + 3'-GMP [cytosol] | several | - | - | -
3  UMP transport in via proton symport | 3'-UMP [extracellular space] + H+ [extracellular space] <=> H+ [cytosol] + 3'-UMP [cytosol] | several | - | - | -
5 Methylthio D ribose transport inout via proton symport | 5-Methylthio-D-ribose [extracellular space] + H+ [extracellular space] <=> 5-Methylthio-D-ribose [cytosol] + H+ [cytosol] | several | - | - | -
Acetoin transport via ABC system | ATP [cytosol] + H2O [cytosol] + R Acetoin [extracellular space] => ADP [cytosol] + H+ [cytosol] + Phosphate [cytosol] + R Acetoin [cytosol] | several | - | - | -
Agmatine/putrescine antiporter (periplasm) | Putrescine [cytosol] + Agmatine [periplasm] <=> Agmatine [cytosol] + Putrescine [periplasm] | several | - | WP_044400608.1 | -
L-alanine transport via ABC system | ATP [cytosol] + H2O [cytosol] + L-Alanine [extracellular space] => ADP [cytosol] + L-Alanine [cytosol] + H+ [cytosol] + Phosphate [cytosol] | several | - | (PQV96_RS14560 [WP_044395959_1] and WP_044395960.1 and PQV96_RS14545 [WP_044395961_1] and WP_044398653.1 and WP_084601311.1) or (PQV96_RS14560 [WP_044395959_1] and WP_044395960.1 and WP_044397848.1 and WP_044398653.1 and WP_044401231.1) | -
L aspartate reversible transport via proton symport | L-Aspartate [extracellular space] + H+ [extracellular space] <=> L-Aspartate [cytosol] + H+ [cytosol] | several | - | WP_044395160.1 | -
Citrate transport in via Mn complex | Citrate [extracellular space] + H+ [extracellular space] + Mn2+ [extracellular space] => Citrate [cytosol] + H+ [cytosol] + Mn2+ [cytosol] | several | - | - | -
Cobalt (Co+2) transport via diffusion (extracellular to cytoplasm) | Co2+ [cytosol] <=> Co2+ [extracellular space] | several | - | WP_084601011.1 | -
Chromate transport out via proton antiport | H+ [extracellular space] + Chromate [cytosol] => H+ [cytosol] + Chromate [extracellular space] | several | - | WP_044395220.1 or WP_044395221.1 | -
Copper export via ATPase | ATP [cytosol] + Cu2+ [cytosol] + H2O [cytosol] => ADP [cytosol] + H+ [cytosol] + Phosphate [cytosol] + Cu2+ [extracellular space] | several | 3.6.3.4 | WP_044397189.1 | -
Diacetyl transport out via proton antiport | H+ [extracellular space] + Diacetyl [cytosol] => H+ [cytosol] + Diacetyl [extracellular space] | several | - | - | -
Iron (II) transport via ABC system | ATP [cytosol] + H2O [cytosol] + Fe2+ [extracellular space] => ADP [cytosol] + Fe2+ [cytosol] + H+ [cytosol] + Phosphate [cytosol] | several | - | WP_044398134.1 or WP_044400154.1 or (WP_044398748.1 and WP_044398798.1 and WP_044400386.1) | -
Folate transport via proton simport | H+ [extracellular space] + Folate [extracellular space] <=> H+ [cytosol] + Folate [cytosol] | several | - | - | -
D-fructose transport via PEP:Pyr PTS | Phosphoenolpyruvate [cytosol] + D-Fructose [extracellular space] => D-Fructose 1-phosphate [cytosol] + Pyruvate [cytosol] | several | - | PQV96_RS01325 [WP_044399059_1] | -
Fumarate reversible transport via symport | Fumarate [extracellular space] + H+ [extracellular space] <=> Fumarate [cytosol] + H+ [cytosol] | several | - | WP_044395160.1 | -
D-gluconate transport via proton symport, reversible | D-Gluconate [extracellular space] + H+ [extracellular space] <=> D-Gluconate [cytosol] + H+ [cytosol] | several | - | WP_044398935.1 | -
L-glutamine transport via ABC system | ATP [cytosol] + H2O [cytosol] + L-Glutamine [extracellular space] => ADP [cytosol] + L-Glutamine [cytosol] + H+ [cytosol] + Phosphate [cytosol] | several | 3.6.3.21 | (WP_044394845.1 and WP_044395217.1 and WP_044395356.1) or (WP_044395356.1 and WP_044397032.1 and WP_044398274.1) | -
L-glutamate transport via ABC system | ATP [cytosol] + H2O [cytosol] + L-Glutamate [extracellular space] => ADP [cytosol] + L-Glutamate [cytosol] + H+ [cytosol] + Phosphate [cytosol] | several | 3.6.3.21 | WP_044397032.1 and WP_084600953.1 | -
L glutamate transport via proton symport  reversible | L-Glutamate [extracellular space] + H+ [extracellular space] <=> L-Glutamate [cytosol] + H+ [cytosol] | several | - | WP_044395160.1 | -
Na+/glutamate symport | L-Glutamate [extracellular space] + Sodium [extracellular space] => L-Glutamate [cytosol] + Sodium [cytosol] | several | - | WP_044395160.1 | -
Glycine betaine transport via proton symport, reversible | Glycine betaine [extracellular space] + H+ [extracellular space] <=> Glycine betaine [cytosol] + H+ [cytosol] | several | - | - | -
Sn-Glycerol 3-phosphate transport via ABC system | ATP [cytosol] + H2O [cytosol] + Glycerol 3-phosphate [extracellular space] => ADP [cytosol] + Glycerol 3-phosphate [cytosol] + H+ [cytosol] + Phosphate [cytosol] | several | 3.6.3.20 | WP_044398848.1 and ugpA [WP_044400106_1] and ugpE [WP_044400109_1] and WP_044400112.1 | -
Hexanesulfonate transport via ABC system | ATP [cytosol] + H2O [cytosol] + Hexanesulfonate [extracellular space] => ADP [cytosol] + H+ [cytosol] + Phosphate [cytosol] + Hexanesulfonate [cytosol] | several | - | WP_044398399.1 and WP_044398401.1 and WP_044400902.1 | -
L-isoleucine transport via ABC system | ATP [cytosol] + H2O [cytosol] + L-Isoleucine [extracellular space] => ADP [cytosol] + H+ [cytosol] + L-Isoleucine [cytosol] + Phosphate [cytosol] | several | - | (PQV96_RS14560 [WP_044395959_1] and WP_044395960.1 and PQV96_RS14545 [WP_044395961_1] and WP_044398653.1 and WP_084601311.1) or (PQV96_RS14560 [WP_044395959_1] and WP_044395960.1 and WP_044397848.1 and WP_044398653.1 and WP_044401231.1) | -
Inositol transport in via proton symport | H+ [extracellular space] + Myo-Inositol [extracellular space] <=> H+ [cytosol] + Myo-Inositol [cytosol] | several | - | - | -
Potassium ABC transporter | ATP [cytosol] + H2O [cytosol] + Potassium [extracellular space] => ADP [cytosol] + H+ [cytosol] + Potassium [cytosol] + Phosphate [cytosol] | several | 3.6.3.12 | WP_044394817.1 and WP_044394819.1 and WP_044394820.1 | -
L-leucine transport via ABC system | ATP [cytosol] + H2O [cytosol] + L-Leucine [extracellular space] => ADP [cytosol] + H+ [cytosol] + L-Leucine [cytosol] + Phosphate [cytosol] | several | - | (WP_044395329.1 and PQV96_RS14560 [WP_044395959_1] and WP_044395960.1 and WP_044398653.1 and WP_044401231.1) or (PQV96_RS14560 [WP_044395959_1] and WP_044395960.1 and PQV96_RS14545 [WP_044395961_1] and WP_044398653.1 and WP_084601311.1) or (PQV96_RS14560 [WP_044395959_1] and WP_044395960.1 and WP_044397848.1 and WP_044398653.1 and WP_044401231.1) | -
L lysine transport out via proton antiport reversible | L-Lysine [cytosol] + H+ [extracellular space] => H+ [cytosol] + L-Lysine [extracellular space] | several | - | PQV96_RS20815 [WP_044397197_1] | -
L malate reversible transport via proton symport | H+ [extracellular space] + L-Malate [extracellular space] <=> H+ [cytosol] + L-Malate [cytosol] | several | - | WP_044395160.1 | -
Malate transport via diffusion (periplasm to cytosol) | H+ [periplasm] + L-Malate [periplasm] <=> H+ [cytosol] + L-Malate [cytosol] | several | - | - | -
MAN6P transport inout via proton symport | H+ [extracellular space] + D-Mannose 6-phosphate [extracellular space] <=> H+ [cytosol] + D-Mannose 6-phosphate [cytosol] | several | - | - | -
L-methionine transport via ABC system | ATP [cytosol] + H2O [cytosol] + L-Methionine [extracellular space] => ADP [cytosol] + H+ [cytosol] + L-Methionine [cytosol] + Phosphate [cytosol] | several | - | (WP_044395535.1 and WP_044397788.1 and WP_044402034.1) or (WP_044402034.1 and PQV96_RS11155 [WP_044402037_1] and WP_044402115.1) | -
L methionine S oxide transport via ABC system | ATP [cytosol] + H2O [cytosol] + L Methionine S oxide [extracellular space] => ADP [cytosol] + H+ [cytosol] + Phosphate [cytosol] + L Methionine S oxide [cytosol] | several | - | WP_044395535.1 and WP_044397788.1 and WP_044402034.1 | -
Magnesium transport in/out via permease (no H+) | Magnesium [extracellular space] => Magnesium [cytosol] | several | - | WP_084601011.1 | -
Methanesulfonate transport via ABC system | ATP [cytosol] + H2O [cytosol] + Methanesulfonate [extracellular space] => ADP [cytosol] + H+ [cytosol] + Methanesulfonate [cytosol] + Phosphate [cytosol] | several | - | WP_044398399.1 and WP_044398401.1 and WP_044400902.1 | -
Sodium proton antiporter (H:NA is 2) | Sodium [cytosol] + 2 H+ [extracellular space] => 2 H+ [cytosol] + Sodium [extracellular space] | several | - | WP_084601127.1 | -
Nickel transport via ABC system | ATP [cytosol] + H2O [cytosol] + Nickel [extracellular space] => ADP [cytosol] + H+ [cytosol] + Nickel [cytosol] + Phosphate [cytosol] | several | 3.6.3.24 | - | -
O-antigen unit (O5) translocase | H+ [periplasm] + Undecaprenyl diphosphate galactose-rhamnose-mannose-abequose-acetyl [cytosol] => H+ [cytosol] + Undecaprenyl diphosphate galactose-rhamnose-mannose-abequose-acetyl [periplasm] | several | - | - | -
O-antigen unit (O5) translocase | Undecaprenyl diphosphate galactose-rhamnose-mannose-abequose-acetyl [periplasm] => Undecaprenyl diphosphate galactose-rhamnose-mannose-abequose-acetyl [extracellular space] | several | - | - | -
Octadecanoate transport via proton symport | H+ [periplasm] + Octadecanoate (n-C18:0) [periplasm] => H+ [cytosol] + Octadecanoate (n-C18:0) [cytosol] | several | - | WP_084601166.1 | -
Octadecenoate transport via proton symport | H+ [periplasm] + Octadecenoate (n-C18:1) [periplasm] => H+ [cytosol] + Octadecenoate (n-C18:1) [cytosol] | several | - | WP_084601166.1 | -
Phosphate transport via ABC system | ATP [cytosol] + H2O [cytosol] + Phosphate [extracellular space] => ADP [cytosol] + H+ [cytosol] + 2 Phosphate [cytosol] | several | 3.6.3.27 | WP_044396837.1 and pstA [WP_044396838_1] and WP_044396839.1 and WP_044396840.1 | -
Phosphate transport in/out via three Na+ symporter | 3 Sodium [extracellular space] + Phosphate [extracellular space] => 3 Sodium [cytosol] + Phosphate [cytosol] | several | - | WP_084601408.1 | -
L-proline transport via ABC system | ATP [cytosol] + H2O [cytosol] + L-Proline [extracellular space] => ADP [cytosol] + H+ [cytosol] + Phosphate [cytosol] + L-Proline [cytosol] | several | - | proV [WP_044396171_1] and WP_044396174.1 and WP_084601080.1 | -
SKMt2 | H+ [extracellular space] + Shikimate [extracellular space] <=> H+ [cytosol] + Shikimate [cytosol] | several | - | WP_044395622.1 | -
Sulfate transport in via proton symport | H+ [extracellular space] + Sulfate [extracellular space] => H+ [cytosol] + Sulfate [cytosol] | several | - | WP_044396570.1 or WP_044397073.1 | -
Sulfur diffusion | Sulfur [extracellular space] <=> Sulfur [cytosol] | several | - | none (spontaneous) | -
Sulfate transport via ABC system | ATP [cytosol] + H2O [cytosol] + Sulfate [extracellular space] => ADP [cytosol] + H+ [cytosol] + Phosphate [cytosol] + Sulfate [cytosol] | several | 3.6.3.25 | WP_044396570.1 | -
Tartrate/succinate antiporter | Succinate [cytosol] + L-tartrate [extracellular space] <=> L-tartrate [cytosol] + Succinate [extracellular space] | several | - | WP_044397740.1 | -
Taurine transport via ABC system | ATP [cytosol] + H2O [cytosol] + Taurine [extracellular space] => ADP [cytosol] + H+ [cytosol] + Phosphate [cytosol] + Taurine [cytosol] | several | 3.6.3.36 | WP_044398399.1 and WP_044398401.1 and WP_044400902.1 | -
Thymine transport inout via proton symport | H+ [extracellular space] + Thymine [extracellular space] <=> H+ [cytosol] + Thymine [cytosol] | several | - | - | -
Thiosulfate transport via ABC system | ATP [cytosol] + H2O [cytosol] + Thiosulfate [extracellular space] => ADP [cytosol] + H+ [cytosol] + Phosphate [cytosol] + Thiosulfate [cytosol] | several | 3.6.3.25 | WP_044396570.1 | -
Uracil transport in via proton symport | H+ [extracellular space] + Uracil [extracellular space] => H+ [cytosol] + Uracil [cytosol] | several | - | PQV96_RS20555 [WP_044397249_1] | -
L-valine transport via ABC system | ATP [cytosol] + H2O [cytosol] + L-Valine [extracellular space] => ADP [cytosol] + H+ [cytosol] + Phosphate [cytosol] + L-Valine [cytosol] | several | - | (PQV96_RS14560 [WP_044395959_1] and WP_044395960.1 and PQV96_RS14545 [WP_044395961_1] and WP_044398653.1 and WP_084601311.1) or (PQV96_RS14560 [WP_044395959_1] and WP_044395960.1 and WP_044397848.1 and WP_044398653.1 and WP_044401231.1) | -

Subsystem: Transport